Organism: Serpula lacrymans var. lacrymans S7.3. Proteins placed by automatic annotation (unreviewed entries).

Member: diacylglycerol O-acyltransferase (EC 2.3.1.20). Genes: SERLA73DRAFT_185286 (F8Q4F5)
  an acyl-CoA + a 1,2-diacyl-sn-glycerol = a triacyl-sn-glycerol + CoA [RHEA:10868]

Pathway: triacylglycerol biosynthesis (glycerolipid metabolism) in Serpula lacrymans var. lacrymans S7.3.
